# RNA polymerase - Melaminivora suipulveris
KEGG pathway mela03020
Organism: Melaminivora suipulveris (Prokaryotes > Bacteria > Betaproteobacteria > Melaminivora)
Projected from a reference pathway through KEGG orthologs, so not all of it need apply to this organism.
Class: Genetic Information Processing > Transcription

[Genes]
rpoB (C6568_10590): DNA-directed RNA polymerase subunit beta [K03043; EC 2.7.7.6]
rpoC (C6568_10595): DNA-directed RNA polymerase subunit beta' [K03046; EC 2.7.7.6]
C6568_06995: DNA-directed RNA polymerase subunit alpha [K03040; EC 2.7.7.6]
C6568_13265: DNA-directed RNA polymerase subunit omega [K03060; EC 2.7.7.6]
